7,8-dihydroneopterin triphosphate biosynthesis in Anaerocolumna sedimenticola

Class: Cofactor biosynthesis. Proteins placed by automatic annotation (unreviewed entries).

Sub-pathway: 7,8-dihydroneopterin triphosphate from GTP
Step 1 of 1: GTP cyclohydrolase I (EC 3.5.4.16). Genes: folE (Ana3638_20105, A0A6P1TRB6)
  GTP + H2O = 7,8-dihydroneopterin 3'-triphosphate + formate + H(+) [RHEA:17473]
